Pathway: Nitrogen metabolism - Pelodictyon luteolum
KEGG pathway plt00910
Organism: Pelodictyon luteolum (Prokaryotes > Bacteria > Chlorobiota > Pelodictyon)
Derived from the reference map by orthology, which does not show that the pathway is active here.
Class: Metabolism > Energy metabolism

Reactions
Nitrogen => Ammonia. 16 ATP + Nitrogen + 8 Reduced ferredoxin + 8 H+ + 16 H2O <=> 16 Orthophosphate + 16 ADP + 8 Oxidized ferredoxin + 2 Ammonia + Hydrogen (R05185, EC 1.18.6.1). Catalysed by nitrogenase molybdenum-iron protein alpha chain: Plut_1531; nitrogenase iron protein NifH: Plut_1528; nitrogenase molybdenum-iron protein beta chain: Plut_1532.
Ammonia => L-Glutamine. ATP + L-Glutamate + Ammonia <=> ADP + Orthophosphate + L-Glutamine (R00253, EC 6.3.1.2). Catalysed by glutamine synthetase: Plut_1413.
L-Glutamate <=> Ammonia. L-Glutamate + NADP+ + H2O <=> 2-Oxoglutarate + Ammonia + NADPH + H+ (R00248, EC 1.4.1.13). Catalysed by glutamate synthase (NADPH) large chain: Plut_0502; glutamate synthase (NADPH) small chain: Plut_0503, Plut_1693.
L-Glutamine => L-Glutamate. 2 L-Glutamate + NADP+ <=> L-Glutamine + 2-Oxoglutarate + NADPH + H+ (R00114, EC 1.4.1.13). Catalysed by glutamate synthase (NADPH) large chain: Plut_0502; glutamate synthase (NADPH) small chain: Plut_0503, Plut_1693.
Hydroxylamine => Ammonia. Ammonia + NAD+ + H2O <=> Hydroxylamine + NADH + H+ (R00143, EC 1.7.99.1). Catalysed by hydroxylamine reductase: Plut_1669.
2-Nitropropane => Nitrite. Ethylnitronate + Oxygen + Reduced FMN <=> Acetaldehyde + Nitrite + FMN + H2O (R00025, EC 1.13.12.16). Catalysed by nitronate monooxygenase: Plut_0500.

Modules complete in this genome
Nitrogen fixation, nitrogen => ammonia (M00175)
